Polypeptide chain elongation in Megasphaera micronuciformis F0359

Class: Protein biosynthesis. Proteins placed by automatic annotation (unreviewed entries).

Other members. Genes: efp (HMPREF9429_01792, E2ZE90)
